Polyketide sugar unit biosynthesis - Bacillus cabrialesii
KEGG pathway bcab00523
Organism: Bacillus cabrialesii (Prokaryotes > Bacteria > Bacilli > Bacillus)
The steps and any description are KEGG's general ones. This genome's genes are matched to them by orthology.
Class: Metabolism > Metabolism of terpenoids and polyketides

dTDP-L-Rha biosynthesis, Glc-1P => dTDP-L-Rha (module M00793, complete in this genome):
(1) D-Glucose 1-phosphate => dTDP-glucose. dTTP + D-Glucose 1-phosphate <=> Diphosphate + dTDP-glucose (R02328, EC 2.7.7.24). Catalysed by glucose-1-phosphate thymidylyltransferase: EFK13_19470.
(2) dTDP-glucose => dTDP-4-oxo-6-deoxy-D-glucose. dTDP-glucose <=> dTDP-4-oxo-6-deoxy-D-glucose + H2O (R06513, EC 4.2.1.46). Catalysed by dTDP-glucose 4,6-dehydratase: rfbB (EFK13_19465).
(3) dTDP-4-oxo-6-deoxy-D-glucose <=> dTDP-4-dehydro-beta-L-rhamnose (R06514, EC 5.1.3.13). Catalysed by dTDP-4-dehydrorhamnose 3,5-epimerase: EFK13_19455.
(4) dTDP-4-dehydro-beta-L-rhamnose => dTDP-L-rhamnose. dTDP-L-rhamnose + NADP+ <=> dTDP-4-dehydro-beta-L-rhamnose + NADPH + H+ (R02777, EC 1.1.1.133). Catalysed by dTDP-4-dehydrorhamnose reductase: rfbD (EFK13_19460).

Compounds on the reference map, across all species:
D-Glucose 1-phosphate; dTDP-4-dehydro-beta-L-rhamnose; dTDP-glucose; dTDP-6-deoxy-beta-L-talose; dTDP-L-rhamnose; dTDP-4-amino-4,6-dideoxy-D-glucose; dTDP-D-glucuronate; dTDP-3,4-dioxo-2,6-dideoxy-D-glucose; dTDP-D-fucose; dTDP-4-dimethylamino-4,6-dideoxy-5-C-methyl-D-allose; dTDP-4-oxo-5-C-methyl-L-rhamnose; dTDP-4-amino-4,6-dideoxy-5-C-methyl-D-allose; dTDP-4-oxo-6-deoxy-D-glucose; dTDP-3-oxo-6-deoxy-D-glucose; dTDP-3-oxo-4,6-dideoxy-D-glucose; dTDP-3-amino-3,4,6-trideoxy-D-glucose; dTDP-D-desosamine; dTDP-6-deoxy-D-allose; dTDP-3-methyl-4-oxo-2,6-dideoxy-L-allose; dTDP-L-mycarose; Maltol; dTDP-L-megosamine; dTDP-L-olivose; dTDP-L-oleandrose; dTDP-4-oxo-2,6-dideoxy-D-glucose; dTDP-3-amino-3,6-dideoxy-D-glucose; dTDP-4-oxo-6-deoxy-D-allose; dTDP-4-oxo-2,6-dideoxy-L-mannose; dTDP-4-oxo-2,6-dideoxy-D-allose; dTDP-D-mycaminose; dTDP-3-amino-2,3,6-trideoxy-4-keto-D-glucose; dTDP-5-dimethyl-L-lyxose; dTDP-3-oxo-2,6-dideoxy-D-glucose; dTDP-2,6-dideoxy-D-kanosamine; dTDP-D-angolosamine; dTDP-4-oxo-2,3,6-trideoxy-D-glucose; dTDP-4-amino-2,3,4,6-tetradeoxy-D-glucose; dTDP-D-forosamine; dTDP-3-methyl-4-oxo-2,6-dideoxy-D-glucose; dTDP-3-amino-3,6-dideoxy-alpha-D-galactopyranose; dTDP-3-dimethylamino-3,6-dideoxy-alpha-D-galactopyranose; dTDP-3-dehydro-6-deoxy-alpha-D-galactopyranose; dTDP-3-acetamido-3,6-dideoxy-alpha-D-galactopyranose; dTDP-alpha-D-fucofuranose; dTDP-3-O-methyl-4-oxo-2,6-dideoxy-L-mannose; dTDP-3-N,N-dimethylamino-2,3,6-trideoxy-4-keto-D-glucose; dTDP-3-N,N-dimethylamino-4-oxo-2,3,6-trideoxy-L-allose; dTDP-4-hydroxyamino-4,6-dideoxy-alpha-D-glucose; dTDP-4-deoxy-4-thio-alpha-D-digitoxose; dTDP-3-O-methyl-beta-L-rhamnose; dTDP-4-oxo-alpha-D-xylose; dTDP-4-oxo-2-deoxy-alpha-D-pentos-2-ene; dTDP-4-oxo-2-deoxy-beta-L-xylose; dTDP-4-amino-2,4-dideoxy-beta-L-xylose; dTDP-4-methylamino-2,4-dideoxy-beta-L-xylose; dTDP-4-ethylamino-3-O-methyl-2,4-dideoxy-L-threo-pentopyranose; dTDP-3-methyl-4-oxo-alpha-D-ribopyranose; dTDP-madurosamine

Modules complete in this genome:
dTDP-L-Rha biosynthesis, Glc-1P => dTDP-L-Rha (M00793)

Related pathways:
Novobiocin biosynthesis; Amino sugar and nucleotide sugar metabolism; Streptomycin biosynthesis
